CMP-3-deoxy-D-manno-octulosonate biosynthesis in Caldimonas thermodepolymerans

Class: Nucleotide-sugar biosynthesis. Proteins placed by automatic annotation (unreviewed entries).

Sub-pathway: CMP-3-deoxy-D-manno-octulosonate from 3-deoxy-D-manno-octulosonate and CTP
Step 1 of 1: 3-deoxy-manno-octulosonate cytidylyltransferase (EC 2.7.7.38). Genes: kdsB (C1702_06640, A0A2S5T5S2)
  3-deoxy-alpha-D-manno-oct-2-ulosonate + CTP = CMP-3-deoxy-beta-D-manno-octulosonate + diphosphate [RHEA:23448]
